# Phagosome - Bubalus bubalis (water buffalo)
KEGG pathway bbub04145
Organism: Bubalus bubalis (water buffalo) (Eukaryotes > Animals > Mammals > Artiodactyla)
Projected from a reference pathway through KEGG orthologs, so not all of it need apply to this organism.
Class: Cellular Processes > Transport and catabolism

Interactions and regulation (reference wiring, genes placed by orthology):
The complex of EEA1 + RAB5A/RAB5B/RAB5C binds PIK3C3.
The complex of DYNC1H1 group (DYNC1H1, DYNC2H1, DYNC1I2, DYNC1I1, DYNC1LI1, DYNC1LI2, 102412417 [DYNC1LI]) + RAB7A/RAB7B/102402085 [RAB7A] + RILP binds the complex of TUBA8 group (TUBA8, TUBAL3, 102397197 [TUBA], 102397626 [TUBA], 102399969 [TUBA], 102405836 [TUBA], 102412090 [TUBA], 102414462 [TUBA], 102415619 [TUBA], 112579865 [TUBA], 112584592 [TUBA]) + TUBB6 group (TUBB6, TUBB2A, TUBB3, TUBB4B, TUBB4A, TUBB1, TUBB, 102411164 [TUBB]).
TUBA8 group binds TUBB6 group.

Genes:
PIK3C3 (102404618): phosphatidylinositol 3-kinase catalytic subunit type 3 isoform X1 [K00914; EC 2.7.1.137]
PIKFYVE (102413075): 1-phosphatidylinositol 3-phosphate 5-kinase isoform X1 [K00921; EC 2.7.1.150]
PIK3CA (102400519): phosphatidylinositol 4,5-bisphosphate 3-kinase catalytic subunit alpha isoform [K00922; EC 2.7.1.153]
PIK3CB (102404165): phosphatidylinositol 4,5-bisphosphate 3-kinase catalytic subunit beta isoform isoform X1 [K00922; EC 2.7.1.153]
PIK3CD (102404610): phosphatidylinositol 4,5-bisphosphate 3-kinase catalytic subunit delta isoform isoform X1 [K00922; EC 2.7.1.153]
ALPL (102393873): alkaline phosphatase, tissue-nonspecific isozyme [K01077; EC 3.1.3.1]
102397824: intestinal-type alkaline phosphatase-like [K01077; EC 3.1.3.1]
102398139: intestinal-type alkaline phosphatase-like isoform X2 [K01077; EC 3.1.3.1]
102403548: intestinal-type alkaline phosphatase [K01077; EC 3.1.3.1]
112582943: LOW QUALITY PROTEIN: intestinal-type alkaline phosphatase-like [K01077; EC 3.1.3.1]
102397903: cathepsin G [K01319; EC 3.4.21.20]
102398425: cathepsin G [K01319; EC 3.4.21.20]
ELANE (102411920): neutrophil elastase [K01327; EC 3.4.21.37]
PRTN3 (102412233): myeloblastin [K01350; EC 3.4.21.76]
CTSB (102410738): cathepsin B isoform X1 [K01363; EC 3.4.22.1]
102394284: cathepsin L [K01365; EC 3.4.22.15]
CTSL (102399721): procathepsin L [K01365; EC 3.4.22.15]
CTSS (102408311): cathepsin S [K01368; EC 3.4.22.27]
CTSK (102407535): cathepsin K [K01371; EC 3.4.22.38]
CTSD (102404392): cathepsin D [K01379; EC 3.4.23.5]
MMP8 (102400184): matrix metalloproteinase-8 (neutrophil collagenase) [K01402; EC 3.4.24.34]
MMP9 (102414528): matrix metalloproteinase-9 [K01403; EC 3.4.24.35]
DNM3 (102410370): dynamin-3 isoform X5 [K01528; EC 3.6.5.5]
DNM1 (102413295): dynamin-1 isoform X2 [K01528; EC 3.6.5.5]
ATP6V1H (102413133): V-type proton ATPase subunit H isoform X1 [K02144]
ATP6V1A (102410690): V-type proton ATPase catalytic subunit A [K02145; EC 7.1.2.2]
ATP6V0D2 (102405239): V-type proton ATPase subunit d 2 isoform X1 [K02146]
ATP6V0D1 (102407192): V-type proton ATPase subunit d 1 isoform X2 [K02146]
ATP6V1B1 (102402950): V-type proton ATPase subunit B, kidney isoform isoform X1 [K02147]
ATP6V1B2 (102409602): V-type proton ATPase subunit B, brain isoform [K02147]
ATP6V1C1 (102397436): V-type proton ATPase subunit C 1 isoform X2 [K02148]
ATP6V1C2 (102413011): V-type proton ATPase subunit C 2 isoform X4 [K02148]
ATP6V1D (102409973): V-type proton ATPase subunit D [K02149]
102401571: V-type H+-transporting ATPase subunit E [K02150]
ATP6V1E1 (102401682): V-type proton ATPase subunit E 1 isoform X1 [K02150]
ATP6V1E2 (102405483): V-type proton ATPase subunit E 2 [K02150]
ATP6V1F (102397284): V-type proton ATPase subunit F [K02151]
ATP6V1G3 (102389329): V-type proton ATPase subunit G 3 [K02152]
ATP6V1G2 (102394169): V-type proton ATPase subunit G 2 isoform X1 [K02152]
ATP6V1G1 (102412274): V-type proton ATPase subunit G 1 [K02152]
102400266: V-type H+-transporting ATPase subunit e [K02153]
102405396: V-type H+-transporting ATPase subunit e [K02153]
ATP6V0E1 (102411839): V-type proton ATPase subunit e 1 [K02153]
ATP6V0E2 (102416513): V-type proton ATPase subunit e 2 [K02153]
ATP6V0A2 (102396288): V-type proton ATPase 116 kDa subunit a2 isoform X1 [K02154]
TCIRG1 (102403479): V-type proton ATPase 116 kDa subunit a3 isoform X1 [K02154]
ATP6V0A4 (102408292): V-type proton ATPase 116 kDa subunit a isoform X2 [K02154]
ATP6V0A1 (102413360): V-type proton ATPase 116 kDa subunit a1 isoform X7 [K02154]
ATP6V0C (102408971): V-type proton ATPase 16 kDa proteolipid subunit [K02155]
102395384: phosphoinositide-3-kinase regulatory subunit alpha/beta/delta [K02649]
PIK3R2 (102404517): phosphatidylinositol 3-kinase regulatory subunit beta isoform X1 [K02649]
PIK3R1 (102415109): phosphatidylinositol 3-kinase regulatory subunit alpha isoform X1 [K02649]
ATP6V0B (102408343): V-type proton ATPase 21 kDa proteolipid subunit isoform X1 [K03661]
ATP6AP1 (102398941): V-type proton ATPase subunit S1 [K03662]
C3 (102407588): complement C3 [K03990]
MBL2 (102412365): mannose-binding protein C isoform X1 [K03991]
102415160: mannose-binding lectin [K03991]
CD14 (102399257): monocyte differentiation antigen CD14 isoform X1 [K04391]
RAC1 (102392559): ras-related C3 botulinum toxin substrate 1 isoform X1 [K04392]
DCTN1 (102397461): dynactin subunit 1 isoform X1 [K04648]
THBS3 (102396797): thrombospondin-3 [K04659]
THBS4 (102398782): thrombospondin-4 [K04659]
COMP (102402152): cartilage oligomeric matrix protein [K04659]
THBS2 (102407341): thrombospondin-2 isoform X1 [K04659]
CFTR (102397474): cystic fibrosis transmembrane conductance regulator isoform X3 [K05031; EC 5.6.1.6]
TLR1 (112577604): toll-like receptor 1 [K05398]
TAP1 (102391940): antigen peptide transporter 1 isoform X1 [K05653; EC 7.4.2.14]
TAP2 (102391047): antigen peptide transporter 2 [K05654; EC 7.4.2.14]
ACTG1 (102393959): actin, cytoplasmic 2 [K05692]
ACTB (102413719): actin, cytoplasmic 1 isoform X1 [K05692]
ITGB1 (102401423): integrin beta-1 isoform X1 [K05719]
102401695: LOW QUALITY PROTEIN: integrin beta-1-like [K05719]
SYK (102412306): tyrosine-protein kinase SYK isoform X2 [K05855; EC 2.7.10.2]
CD36 (102392583): platelet glycoprotein 4 isoform X1 [K06259]
102394843: platelet glycoprotein 4 [K06259]
102396526: integrin alpha-M [K06461]
102410092: low affinity immunoglobulin gamma Fc region receptor III isoform X1 [K06463]
ITGB2 (102400120): integrin beta-2 isoform X1 [K06464]
102411087: low affinity immunoglobulin gamma Fc region receptor II isoform X2 [K06472]
ITGA2 (102412068): integrin alpha-2 [K06481]
ITGA5 (102404538): integrin alpha-5 [K06484]
ITGAV (102406315): integrin alpha-V isoform X2 [K06487]
ITGB3 (102391335): integrin beta-3 isoform X1 [K06493]
102404247: CD63 antigen [K06497]
CD63 (102404738): CD63 antigen [K06497]
FCGR1A (102410120): LOW QUALITY PROTEIN: high affinity immunoglobulin gamma Fc receptor I [K06498]
FCAR (123465157): CD89 antigen [K06513]
LAMP2 (102393991): lysosome-associated membrane glycoprotein 2 isoform X1 [K06528]
LAMP1 (102416653): lysosome-associated membrane glycoprotein 1 isoform X2 [K06528]
MSR1 (102391152): macrophage scavenger receptor 1 [K06558]
PLA2R1 (102394640): secretory phospholipase A2 receptor isoform X1 [K06560]
MRC2 (102402625): C-type mannose receptor 2 isoform X2 [K06560]
MRC1 (102414758): macrophage mannose receptor 1 isoform X2 [K06560]
CD209 (102407597): CD209 antigen [K06563]
ITGB5 (102398687): integrin beta-5 [K06588]
102390435: BOLA class I histocompatibility antigen, alpha chain BL3-6 isoform X1 [K06751]
102392615: H-2 class I histocompatibility antigen, Q10 alpha chain isoform X1 [K06751]
102393680: BOLA class I histocompatibility antigen, alpha chain BL3-7 [K06751]
102394332: BOLA class I histocompatibility antigen, alpha chain BL3-6 [K06751]
102394968: BOLA class I histocompatibility antigen, alpha chain BL3-7 isoform X1 [K06751]
102398125: BOLA class I histocompatibility antigen, alpha chain BL3-7 isoform X2 [K06751]
102402481: BOLA class I histocompatibility antigen, alpha chain BL3-7 isoform X1 [K06751]
102406719: LOW QUALITY PROTEIN: BOLA class I histocompatibility antigen, alpha chain BL3-7-like [K06751]
102410916: BOLA class I histocompatibility antigen, alpha chain BL3-7 isoform X3 [K06751]
102412126: BOLA class I histocompatibility antigen, alpha chain BL3-7-like [K06751]
102412769: BOLA class I histocompatibility antigen, alpha chain BL3-7 isoform X3 [K06751]
102413969: LOW QUALITY PROTEIN: BOLA class I histocompatibility antigen, alpha chain BL3-7 [K06751]
102389065: DLA class II histocompatibility antigen, DR-1 beta chain isoform X2 [K06752]
102389605: SLA class II histocompatibility antigen, DQ haplotype D alpha chain [K06752]
102389936: rano class II histocompatibility antigen, A beta chain isoform X1 [K06752]
102390270: HLA class II histocompatibility antigen, DO beta chain isoform X1 [K06752]
102392808: HLA class II histocompatibility antigen, DM beta chain [K06752]
102393133: HLA class II histocompatibility antigen, DM alpha chain [K06752]
102394631: HLA class II histocompatibility antigen, DO alpha chain isoform X1 [K06752]
102407601: mamu class II histocompatibility antigen, DR alpha chain-like [K06752]
102408905: DLA class II histocompatibility antigen, DR-1 beta chain [K06752]
102409438: SLA class II histocompatibility antigen, DQ haplotype D alpha chain [K06752]
102409778: boLa class II histocompatibility antigen, DQB*0101 beta chain isoform X2 [K06752]
112578753: H-2 class II histocompatibility antigen, E-S beta chain [K06752]
112582609: immunoglobulin heavy chain [K06856]
112582664: immunoglobulin heavy chain [K06856]
SEC61G (102397589): protein transport protein SEC61 subunit gamma and related proteins [K07342]
102409896: protein transport protein SEC61 subunit gamma and related proteins [K07342]
TUBA8 (102394738): tubulin alpha-8 chain [K07374]
102397197: tubulin alpha-1D chain isoform X1 [K07374]
102397626: tubulin alpha-4A chain [K07374]
102399969: tubulin alpha-1B chain [K07374]
102405836: tubulin alpha-1C chain [K07374]
TUBAL3 (102405981): tubulin alpha chain-like 3 [K07374]
102412090: tubulin alpha-1A chain-like [K07374]
102414462: tubulin alpha-1A chain [K07374]
102415619: tubulin alpha-1A chain [K07374]
112579865: tubulin alpha-3 chain [K07374]
112584592: tubulin alpha-1C chain [K07374]
TUBB6 (102396504): tubulin beta-6 chain [K07375]
TUBB2A (102398816): tubulin beta-2A chain [K07375]
TUBB3 (102403160): tubulin beta-3 chain [K07375]
TUBB4B (102407148): tubulin beta-4B chain [K07375]
TUBB4A (102410657): tubulin beta-4A chain [K07375]
102411164: tubulin beta-2B chain [K07375]
TUBB1 (102412866): tubulin beta-1 chain isoform X1 [K07375]
TUBB (102413762): tubulin beta chain [K07375]
RAC2 (102393591): ras-related C3 botulinum toxin substrate 2 isoform X1 [K07860]
RAB27A (102415102): Ras-related protein Rab-27A [K07885]
RAB27B (102395947): ras-related protein Rab-27B isoform X1 [K07886]
RAB5A (102409692): ras-related protein Rab-5A [K07887]
RAB5B (102397928): ras-related protein Rab-5B [K07888]
RAB5C (102389317): ras-related protein Rab-5C [K07889]
RAB7A (102392196): ras-related protein Rab-7a [K07897; EC 3.6.5.2]
102402085: ras-related protein Rab-7A-like [K07897; EC 3.6.5.2]
RAB7B (102392361): ras-related protein Rab-7b isoform X2 [K07898]
102413072: cytochrome b-245, alpha polypeptide [K08009]
NCF2 (102394950): neutrophil cytosol factor 2 isoform X1 [K08010]
NCF1 (102413685): neutrophil cytosol factor 1 isoform X1 [K08011]
NCF4 (102413684): neutrophil cytosol factor 4 [K08012]
CANX (102413795): calnexin [K08054]
102398705: calreticulin [K08057]
102399346: calreticulin [K08057]
CALR (102413610): calreticulin [K08057]
PIK3R4 (102401715): phosphoinositide 3-kinase regulatory subunit 4 [K08333; EC 2.7.11.1]
BECN2 (102393899): beclin-2 [K08334]
BECN1 (102406464): beclin-1 isoform X1 [K08334]
ATG12 (102405788): ubiquitin-like protein ATG12 [K08336]
ATG7 (102402138): ubiquitin-like modifier-activating enzyme ATG7 isoform X5 [K08337]
ATG5 (102413357): autophagy protein 5 isoform X4 [K08339]
GABARAPL2 (102399262): gamma-aminobutyric acid receptor-associated protein-like 2 isoform X3 [K08341]
GABARAPL1 (102409744): gamma-aminobutyric acid receptor-associated protein-like 1 [K08341]
GABARAP (102409842): GABA(A) receptor-associated protein [K08341]
ATG4C (102389714): cysteine protease ATG4C isoform X2 [K08342; EC 3.4.22.-]
ATG4D (102407375): cysteine protease ATG4D [K08342; EC 3.4.22.-]
ATG4A (102409603): cysteine protease ATG4A isoform X2 [K08342; EC 3.4.22.-]
ATG4B (102416001): cysteine protease ATG4B isoform X2 [K08342; EC 3.4.22.-]
ATG3 (102389619): ubiquitin-like-conjugating enzyme ATG3 [K08343]
STX7 (102395388): syntaxin-7 [K08488]
STX18 (102406303): syntaxin-18 isoform X1 [K08492]
SNAP23 (102391361): synaptosomal-associated protein 23 isoform X2 [K08508]
VAMP7 (102390298): vesicle-associated membrane protein 7 isoform X1 [K08515]
112586152: vesicle-associated membrane protein 714 isoform X2 [K08515]
SEC22B (102410121): vesicle-trafficking protein SEC22b [K08517]
OLR1 (102408426): oxidized low-density lipoprotein receptor 1 isoform X3 [K08763]
SEC61B (102396501): protein transport protein SEC61 subunit beta [K09481]
COLEC12 (102399872): collectin sub-family member 12 [K10062]
102414600: pulmonary surfactant-associated protein A [K10067]
CLEC7A (102406913): C-type lectin domain family 7 member A [K10074]
M6PR (102401891): cation-dependent mannose-6-phosphate receptor [K10089]
102393636: ficolin [K10104]
FCN3 (102407745): ficolin [K10104]
TLR2 (102397791): toll-like receptor 2 isoform X1 [K10159]
TLR4 (102407022): toll-like receptor 4 precursor [K10160]
TLR6 (102397128): toll-like receptor 6 [K10169]
DYNC1H1 (102410944): cytoplasmic dynein 1 heavy chain 1 [K10413]
DYNC2H1 (102414258): cytoplasmic dynein 2 heavy chain 1 isoform X1 [K10414]
DYNC1I2 (102412220): cytoplasmic dynein 1 intermediate chain 2 isoform X4 [K10415]
DYNC1I1 (102416587): cytoplasmic dynein 1 intermediate chain 1 isoform X1 [K10415]
DYNC1LI1 (102389757): cytoplasmic dynein 1 light intermediate chain 1 [K10416]
DYNC1LI2 (102395915): cytoplasmic dynein 1 light intermediate chain 2 [K10416]
102412417: LOW QUALITY PROTEIN: cytoplasmic dynein 1 light intermediate chain 1 [K10416]
DYNC2LI1 (102409170): cytoplasmic dynein 2 light intermediate chain 1 [K10417]
DYNLL1 (102394011): dynein light chain 1, cytoplasmic [K10418]
102401047: dynein light chain 1, cytoplasmic-like [K10418]
102405475: dynein light chain 1, cytoplasmic-like [K10418]
DYNLL2 (102409261): dynein light chain 2, cytoplasmic [K10418]
102409593: dynein light chain 1, cytoplasmic-like [K10418]
112586557: dynein light chain 1, cytoplasmic-like [K10418]
112586577: dynein light chain 1, cytoplasmic-like [K10418]
123331247: dynein light chain 1, cytoplasmic-like [K10418]
123334836: dynein light chain 1, cytoplasmic-like [K10418]
DYNLRB1 (102391260): dynein light chain roadblock-type 1 isoform X2 [K10419]
DYNLRB2 (102399697): dynein light chain roadblock-type 2 [K10419]
123466160: dynein light chain roadblock-type 1-like [K10419]
DYNLT1 (102409799): dynein light chain Tctex-type 1 [K10420]
DYNLT3 (102415601): dynein light chain Tctex-type 3 isoform X2 [K10420]
DCTN2 (102406470): dynactin subunit 2 isoform X4 [K10424]
DCTN3 (102395853): dynactin subunit 3 isoform X2 [K10425]
DCTN4 (102396810): dynactin subunit 4 isoform X1 [K10426]
DCTN5 (102409031): dynactin subunit 5 [K10427]
DCTN6 (102395205): dynactin subunit 6 [K10428]
MAP1LC3C (102392614): LOW QUALITY PROTEIN: microtubule-associated proteins 1A/1B light chain 3C [K10435]
MAP1LC3B (102398090): microtubule-associated proteins 1A/1B light chain 3B [K10435]
MAP1LC3A (123464880): microtubule-associated proteins 1A/1B light chain 3A isoform X2 [K10435]
MPO (102404921): myeloperoxidase [K10789; EC 1.11.2.2]
SEC61A1 (102389095): protein transport protein SEC61 subunit alpha [K10956]
SEC61A2 (102412467): protein transport protein SEC61 subunit alpha [K10956]
ANPEP (102407424): aminopeptidase N [K11140; EC 3.4.11.2]
HGS (102412190): hepatocyte growth factor-regulated tyrosine kinase substrate isoform X1 [K12182]
EEA1 (102413456): early endosome antigen 1 isoform X1 [K12478]
102394636: low affinity immunoglobulin gamma Fc receptor II-b [K12560]
NOS1 (102400136): nitric oxide synthase, brain [K13240; EC 1.14.13.39]
STX4 (102401150): syntaxin-4 isoform X3 [K13502]
VAMP2 (102408985): vesicle-associated membrane protein 2 [K13504]
VAMP3 (102406037): vesicle-associated membrane protein 3 isoform X2 [K13505]
STX12 (102413738): syntaxin-12 isoform X1 [K13813]
CORO1A (102403629): coronin-1A isoform X1 [K13882]
RILP (102394997): Rab-interacting lysosomal protein [K13883]
MARCO (102416333): macrophage receptor with collagenous structure [K13884]
SCARB1 (102410016): scavenger receptor class B member 1 isoform X2 [K13885]
102398384: lysozyme C, tracheal isozyme [K13915; EC 3.2.1.17]
102404841: lysozyme C, milk isozyme [K13915; EC 3.2.1.17]
102414598: lysozyme C, intestinal isozyme [K13915; EC 3.2.1.17]
102414936: Lysozyme C-1-like precursor [K13915; EC 3.2.1.17]
102415277: lysozyme C-1-like precursor [K13915; EC 3.2.1.17]
102415587: lysozyme C-2 [K13915; EC 3.2.1.17]
102416255: lysozyme C, non-stomach isozyme-like precursor [K13915; EC 3.2.1.17]
112584572: lysozyme C, tracheal isozyme [K13915; EC 3.2.1.17]
ALB (102394611): albumin [K16141]
ACTR1A (102404466): alpha-centractin [K16575]
ACTR1B (102407876): beta-centractin isoform X2 [K16575]
ACTR10 (102391034): actin-related protein 10 [K16576]
THBS1 (102401160): thrombospondin-1 isoform X2 [K16857]
LTF (102399523): lactotransferrin isoform X1 [K17283; EC 3.4.21.-]
ATG16L1 (102393091): autophagy-related protein 16-1 isoform X3 [K17890]
RUBCN (102416215): run domain Beclin-1-interacting and cysteine-rich domain-containing protein isoform X1 [K19330]
RABGEF1 (102407711): Rab5 GDP/GTP exchange factor [K20131]
OSBPL2 (102411910): oxysterol-binding protein-related protein 1/2 [K20174]
OSBPL1A (102413612): oxysterol-binding protein-related protein 1/2 [K20174]
VPS11 (102389438): vacuolar protein sorting-associated protein 11 homolog isoform X2 [K20179]
VPS16 (102406940): vacuolar protein sorting-associated protein 16 homolog isoform X1 [K20180]
VPS18 (102409323): vacuolar protein sorting-associated protein 18 homolog [K20181]
VPS33A (102406205): vacuolar protein sorting-associated protein 33A [K20182]
VPS39 (102397012): vam6/Vps39-like protein isoform X1 [K20183]
VPS41 (102398909): vacuolar protein sorting-associated protein 41 homolog isoform X1 [K20184]
MON1B (102406460): vacuolar fusion protein MON1 [K20195]
MON1A (102411473): vacuolar fusion protein MON1 [K20195]
ATG16L2 (102413506): protein Atg16l2 isoform X3 [K20868]
LCN2 (102392236): lipocalin 2 [K21129]
UVRAG (102406195): UV radiation resistance-associated gene protein isoform X1 [K21249]
CYBB (102415288): NADPH oxidase 2 [K21421; EC 1.-.-.-]
HVCN1 (102391603): voltage-gated hydrogen channel 1 [K22644]
DNM2 (102411443): dynamin-2 isoform X12 [K23484; EC 3.6.5.5]
AZU1 (102412566): azurocidin [K24665]
BPI (102414865): bactericidal permeability-increasing protein [K25374]
102398120: T-cell immunoglobulin and mucin domain-containing protein 4 [K26936]
CCZ1 (102404870): vacuolar fusion protein CCZ1, animal type [K27045]
GAPVD1 (102411451): GTPase-activating protein and VPS9 domain-containing protein 1 [K27566]
